Pyridoxal 5'-phosphate salvage in Flavobacterium limnosediminis JC2902

Class: Cofactor metabolism. Proteins placed by automatic annotation (unreviewed entries).

Sub-pathway: pyridoxal 5'-phosphate from pyridoxine 5'-phosphate
Step 1 of 1: pyridoxal 5'-phosphate synthase (EC 1.4.3.5). Genes: pdxH (FLJC2902T_30920, V6SFQ8)
  pyridoxine 5'-phosphate + O2 = pyridoxal 5'-phosphate + H2O2 [RHEA:15149]
  pyridoxamine 5'-phosphate + O2 + H2O = pyridoxal 5'-phosphate + H2O2 + NH4(+) [RHEA:15817]
